Protein modification > cysteine disulfide formation > chloroplast > thiol-disulfide oxidoreductase (LTO1)
Salvia bowleyana, MapMan bin assignment (PLAZA 5.0)

Identifier: 18.12.2.1
Parent bin: Protein modification > cysteine disulfide formation > chloroplast

Genes assigned to this bin (1):
- SalBow3G0555
